Pathway: RNA degradation - Levilactobacillus zymae
KEGG pathway lzy03018
Organism: Levilactobacillus zymae (Prokaryotes > Bacteria > Bacilli > Levilactobacillus)
The steps and any description are KEGG's general ones. This genome's genes are matched to them by orthology.
Class: Genetic Information Processing > Folding, sorting and degradation

Genes:
  LZ3411_0713: Enolase [K01689; EC 4.2.1.11]
  LZ3411_0718: 3'-to-5' exoribonuclease RNase R [K12573; EC 3.1.13.1]
  LZ3411_0534: DEAD-box ATP-dependent RNA helicase CshA [K05592; EC 5.6.2.7]
  LZ3411_1165: ATP-dependent DNA helicase RecS (RecQ family) [K03654; EC 5.6.2.4]
  LZ3411_1738: ATP-dependent DNA helicase RecQ [K03654; EC 5.6.2.4]
  LZ3411_1584: FIG002344: Hydrolase (HAD superfamily) [K18682; EC 3.1.-.-]
  LZ3411_2207: FIG002344: Hydrolase (HAD superfamily) [K18682; EC 3.1.-.-]
  LZ3411_1002: Ribonuclease J1 (endonuclease and 5' exonuclease) [K12574; EC 3.1.-.-]
  LZ3411_1026: Ribonuclease J2 (endoribonuclease in RNA processing) [K12574; EC 3.1.-.-]
  LZ3411_1093: Chaperone protein DnaK [K04043]
  LZ3411_0657: Heat shock protein 60 family chaperone GroEL [K04077; EC 5.6.1.7]
  LZ3411_0748: Polyphosphate kinase [K00937; EC 2.7.4.1]
